A KEGG organism pathway
Organism: Chania multitudinisentens (Prokaryotes > Bacteria > Enterobacteria > Chania)
Projected from a reference pathway through KEGG orthologs, so not all of it need apply to this organism.

[Genes]
- Z042_02930: DNA polymerase II [K02345; EC 2.7.7.7]
- Z042_22865: DNA polymerase III subunit theta [K02345; EC 2.7.7.7]
- Z042_18275: DNA polymerase III subunit epsilon [K02342; EC 2.7.7.7]
- dnaE (Z042_05885): DNA polymerase III subunit alpha [K02337; EC 2.7.7.7]
- Z042_19055: DNA polymerase III subunits gamma and tau [K02343; EC 2.7.7.7]
- Z042_23485: DNA polymerase III subunit delta' [K02341; EC 2.7.7.7]
- holA (Z042_19595): DNA polymerase III subunit delta [K02340; EC 2.7.7.7]
- Z042_16890: DNA polymerase III subunit psi [K02344; EC 2.7.7.7]
- Z042_16250: DNA polymerase III subunit chi [K02339; EC 2.7.7.7]
- Z042_12085: DNA polymerase III subunit beta [K02338; EC 2.7.7.7]
- Z042_07725: DNA helicase [K02314; EC 5.6.2.3]
- Z042_09545: DNA helicase [K02314; EC 5.6.2.3]
- Z042_14070: DNA helicase [K02314; EC 5.6.2.3]
- dnaG (Z042_08345): DNA primase [K02316; EC 2.7.7.101]
- Z042_07555: single-stranded DNA-binding protein [K03111]
- Z042_09510: single-stranded DNA-binding protein [K03111]
- Z042_18270: ribonuclease H [K03469; EC 3.1.26.4]
- rnhB (Z042_05890): ribonuclease HII [K03470; EC 3.1.26.4]
- Z042_11705: DNA polymerase I [K02335; EC 2.7.7.7]
- ligA (Z042_04270): NAD-dependent DNA ligase LigA [K01972; EC 6.5.1.2]

This pathway is DNA replication - Chania multitudinisentens.
KEGG pathway sfo03030
Class: Genetic Information Processing > Replication and repair
